# Oxidative phosphorylation - Staphylococcus simiae
KEGG pathway ssim00190
Organism: Staphylococcus simiae (Prokaryotes > Bacteria > Bacilli > Staphylococcus)
Genes are placed on KEGG's reference pathway by orthology. The organism may not use every step.
Class: Metabolism > Energy metabolism

## Reactions
- Succinate + Quinone => Fumarate + Hydroquinone. Quinone + Succinate <=> Hydroquinone + Fumarate (R02164, EC 1.3.5.1). Catalysed by succinate dehydrogenase flavoprotein subunit: sdhA_1 (SAMEA4384339_1053); succinate dehydrogenase iron-sulfur subunit: frdB (SAMEA4384339_1054); succinate dehydrogenase cytochrome b subunit: sdhC (SAMEA4384339_1052).

## Other genes on the map
- yjlD (SAMEA4384339_0796): NADH dehydrogenase [K03885; EC 1.6.5.9]
- SAMEA4384339_0799: NADH dehydrogenase [K03885; EC 1.6.5.9]
- ctaB (SAMEA4384339_1028): Heme O synthase, protoheme IX farnesyltransferase COX10-CtaB [K02257; EC 2.5.1.141]
- ctaA (SAMEA4384339_1027): cytochrome oxidase assembly protein CtaA [K02259; EC 1.17.99.9]
- qoxD (SAMEA4384339_0970): quinol oxidase polypeptide IV QoxD [K02829; EC 7.1.1.5]
- qoxC (SAMEA4384339_0971): quinol oxidase polypeptide III QoxC [K02828; EC 7.1.1.5]
- qoxB (SAMEA4384339_0972): quinol oxidase polypeptide I QoxB [K02827; EC 7.1.1.5]
- qoxA (SAMEA4384339_0973): quinol oxidase polypeptide II QoxA [K02826; EC 7.1.1.5]
- appC (SAMEA4384339_0998): Cytochrome d ubiquinol oxidase subunit I [K00425; EC 7.1.1.7]
- SAMEA4384339_0999: Cytochrome d ubiquinol oxidase subunit II [K00426; EC 7.1.1.7]
- atpA (SAMEA4384339_1940): ATP synthase F0F1 subunit alpha [K02111; EC 7.1.2.2, 7.2.2.1]
- atpD (SAMEA4384339_1938): ATP synthase beta chain [K02112; EC 7.1.2.2, 7.2.2.1]
- atpG (SAMEA4384339_1939): ATP synthase gamma chain [K02115]
- atpH (SAMEA4384339_1941): ATP synthase delta chain [K02113]
- atpC (SAMEA4384339_1937): ATP synthase epsilon chain [K02114]
- atpB (SAMEA4384339_1944): ATP synthase A chain [K02108]
- atpF (SAMEA4384339_1942): ATP synthase B chain [K02109]
- atpE (SAMEA4384339_1943): ATP synthase C chain [K02110]
- ppaC (SAMEA4384339_1840): putative manganese-dependent inorganic pyrophosphatase [K15986; EC 3.6.1.1]

## Modules complete in this genome
- Cytochrome aa3-600 menaquinol oxidase (M00416)
- F-type ATPase, prokaryotes and chloroplasts (M00157)
